EMBL GEMs Carnobacterium inhibens subsp gilichinskyi WN1359, a genome-scale metabolic model of Carnobacterium inhibens subsp gilichinskyi WN1359: subsystems with one or two reactions
The model file names no subsystems; reactions are grouped by the subsystem or pathway that their identifiers have in BiGG, VMH, KEGG or MetaCyc, so a group may be only a fragment of its pathway.

Benzoate degradation
1. 3-oxoadipyl-CoA thiolase (3OXCOAT), EC 2.3.1.174
   CoA + 3-Oxoadipyl-CoA -> Acetyl-CoA + Succinyl-CoA  (cytosol)
   Genes: WP_023178186.1

Fatty Acid Degradation
1. Acyl-CoA dehydrogenase (butanoyl-CoA) (ACOAD1), EC 1.3.99.2
   Crotonoyl-CoA + H+ + NADH -> Butanoyl-CoA + NAD+  (cytosol)
   Genes: WP_023179182.1 or WP_023179320.1
2. Acyl-CoA dehydrogenase (hexanoyl-CoA) (ACOAD2), EC 1.3.1.44
   H+ + Trans-Hex-2-enoyl-CoA + NADH -> Hexanoyl-CoA (n-C6:0CoA) + NAD+  (cytosol)
   Genes: WP_023179182.1 or WP_023179320.1

Vitamins & Cofactor Biosynthesis
1. [acyl-carrier-protein] phosphodiesterase (ACPpds), EC 3.1.4.14
   Acyl carrier protein + H2O -> Apoprotein + H+ + Pantetheine 4'-phosphate  (cytosol)
   Genes: WP_023178653.1

Pyruvate Met
1. Acylphosphatase (2) (ACYP_2), EC 3.6.1.7
   Acetyl phosphate + H2O -> Acetate + H+ + Phosphate  (cytosol)
   Genes: WP_034538841.1

Nucleotides
1. Adenylate kinase (d form) (ADKd)
   DAMP + DATP <-> 2 DADP  (cytosol)
   Genes: WP_023179540.1

Purine metabolism (De novo)
1. Phosphoribosylaminoimidazole carboxylase  ATP dependent (AIRC1)
   5-amino-1-(5-phospho-D-ribosyl)imidazole + ATP + CO2 + H2O -> 5-amino-1-(5-phospho-D-ribosyl)imidazole-4-carboxylate + ADP + 2 H+ + Phosphate  (cytosol)
   Genes: WP_023179486.1 and WP_023179488.1

Citric Acid Cycle
1. Oxoglutarate dehydrogenase (dihydrolipoamide S-succinyltransferase) (AKGDb), EC 2.3.1.61
   CoA + S Succinyldihydrolipoamide -> Succinyl-CoA + Dihydrolipoamide  (cytosol)

Stickland Reaction
1. D-alanine transaminase (ALATA_D), EC 2.6.1.21
   2-Oxoglutarate + D-Alanine <-> D-Glutamate + Pyruvate  (cytosol)
   Genes: WP_023177264.1

ARG transport
1. Arginine/ornithine antiporter (ARGORNt7)
   Ornithine [cytosol] + L-Arginine [extracellular space] <-> L-Arginine [cytosol] + Ornithine [extracellular space]
   Genes: WP_023178980.1

Aromatic Compound degradation
1. Benzoylsuccinyl-CoA thiolase (BSCT)
   CoA + 4 H+ + O-Succinylbenzoyl-CoA <-> Succinyl-CoA + Benzoyl-CoA  (cytosol)
2. Succinyl:benzoate CoA transferase (SUCBZT1)
   4 H+ + Succinyl-CoA + Benzoate <-> Succinate + Benzoyl-CoA  (cytosol)

Alternate Carbon and Nitrogen source, Amines and Polyamines Metabolism
1. CHOLINE-SULFATASE-RXN (CHOLSH), EC 3.1.6.6
   H2O + Choline sulfate -> Choline + H+ + Sulfate  (cytosol)

Membrane bioenergetics
1. Menaquinol oxidase  71 protons (CYTB_B2)
   2 H+ [cytosol] + 0.5 O2 [cytosol] + Menaquinol 7 [cytosol] -> H2O [cytosol] + 2 H+ [extracellular space] + Menaquinone 7 [cytosol]
2. NADH dehydrogenase  Menaquinone 7  no proton (NADH4)
   H+ + NADH + Menaquinone 7 -> NAD+ + Menaquinol 7  (cytosol)
   Genes: WP_023179606.1

Other Amino Acid Metabolism
1. D amino acid oxidase (DALAOX), EC 1.4.3.3
   D-Alanine + H2O + O2 -> Hydrogen peroxide + Ammonium + Pyruvate  (cytosol)
   Genes: WP_023176719.1

Fatty acid synthesis
1. Fatty acid biosynthesis (n-C20:0) (FASC200ACP)
   3 H+ + Malonyl-[acyl-carrier protein] + 2 NADPH + Octadecanoyl-ACP (n-C18:0ACP) -> Acyl carrier protein + CO2 + H2O + 2 NADP+ + Eicosanoyl-ACP (n-C20:0)  (cytosol)

Fructose and mannose metabolism
1. D Fructose 1 phosphate D glyceraldehyde 3 phosphate lyase (FBA2), EC 4.1.2.13
   D-Fructose 1-phosphate <-> Dihydroxyacetone phosphate + D-Glyceraldehyde  (cytosol)
   Genes: WP_023176744.1
2. D sorbitol dehydrogenase  D fructose producing (SBTD_D2), EC 1.1.1.15
   NAD+ + D-Sorbitol -> D-Fructose + H+ + NADH  (cytosol)

Energy Metabolism
1. Quinon:iron(III) oxidoreductase (FERIRDe)
   2 Fe3+ [extracellular space] + Ubiquinol [cytosol] -> 2 Fe2+ [extracellular space] + 2 H+ [extracellular space] + Ubiquinone [cytosol]
2. NAD:FAD oxidoreductase (NADFADOR)
   FADH2 + 2 NAD+ + Ferredoxin (reduced form 4:2) <-> FAD + 2 NADH + Ferredoxin (oxidized form 4:2)  (cytosol)
   Genes: WP_023179179.1 and WP_023179181.1

One carbon pool by folate
1. Glycine cleavage complex (GCCb), EC 2.1.2.10
   5,6,7,8-Tetrahydrofolate + S Aminomethyldihydrolipoylprotein -> 5,10-Methylenetetrahydrofolate + Ammonium + Dihydrolipolprotein  (cytosol)
   Genes: WP_023178731.1 or (WP_023178730.1 and WP_023178731.1)

Glutamate metabolism
1. Glutamine synthetase (GLNS), EC 6.3.1.2
   ATP + L-Glutamate + Ammonium -> ADP + L-Glutamine + H+ + Phosphate  (cytosol)
   Genes: WP_023178079.1
2. Glutamate dehydrogenase (NADP) (GLUDy), EC 1.4.1.4
   L-Glutamate + H2O + NADP+ <-> 2-Oxoglutarate + H+ + NADPH + Ammonium  (cytosol)
   Genes: WP_023177531.1

Glyoxylate Metabolism
1. Glycerate kinase (GLYCK), EC 2.7.1.31
   ATP + (R)-Glycerate -> 3-Phospho-D-glycerate + ADP + H+  (cytosol)
   Genes: WP_023176590.1

Glyoxylate and dicarboxylate metabolism
1. Glycolate oxidase (GLYCTO1), EC 1.1.3.15
   Glycolate + O2 -> Glyoxylate + Hydrogen peroxide  (cytosol)
   Genes: WP_023178724.1
2. Glycine oxidase (GLYO1), EC 1.4.3.19, 1.4.3.3
   Glycine + H2O + O2 -> Glyoxylate + Hydrogen peroxide + Ammonium  (cytosol)
   Genes: WP_023176719.1

Calvin cycle/Pentose phosphate pathway
1. Glyoxalase I; Ni-dependent (GLYOX_1), EC 4.4.1.5
   (R)-S-Lactoylglutathione <-> Reduced glutathione + Methylglyoxal  (cytosol)
   Genes: WP_023178754.1
2. Phosphoribulokinase (PRUK), EC 2.7.1.19
   ATP + D-Ribulose 5-phosphate -> ADP + H+ + D-Ribulose 1,5-bisphosphate  (cytosol)
   Genes: WP_023179170.1

Glutathione metabolism
1. Glutathione peridoxase (GTHPi), EC 1.11.1.9
   2 Reduced glutathione + Hydrogen peroxide -> Oxidized glutathione + 2 H2O  (cytosol)
   Genes: WP_034538226.1

Central Metabolism
1. Inositol 2-dehydrogenase (INS2D), EC 1.1.1.18
   Myo-Inositol + NAD+ -> H+ + NADH + 2-Inosose  (cytosol)
   Genes: WP_023178844.1

Nicotinate and nicotinamide metabolism
1. NAPRTase (NAPRT), EC 2.4.2.11
   H+ + Nicotinate + 5-Phospho-alpha-D-ribose 1-diphosphate -> Nicotinate D-ribonucleotide + Diphosphate  (cytosol)
   Genes: WP_023176786.1

Biomass and maintenance functions
1. Nucleoside-triphosphatase (ATP) (NTP1), EC 3.6.4.9
   ATP + H2O -> ADP + H+ + Phosphate  (cytosol)
   Genes: WP_023176653.1 or WP_023177636.1 or WP_023177816.1
2. ATP maintenance requirement (ATPM), EC 3.6.1.15, 3.6.1.3, 3.6.1.5
   ATP + H2O -> ADP + H+ + Phosphate  (cytosol)
   Genes: none (spontaneous)

Sulfur metabolism
1. PAPSSH, EC 3.6.2.2
   H2O + 3'-Phosphoadenylyl sulfate -> 2 H+ + Adenosine 3',5'-bisphosphate + Sulfate  (cytosol)

Anaplerotic Reactions
1. Inorganic diphosphatase (PPA), EC 3.6.1.1
   H2O + Diphosphate -> H+ + 2 Phosphate  (cytosol)
   Genes: WP_023177241.1 or WP_023178001.1

Propanoate metabolism
1. Propionyl-CoA carboxylase (PPCOAC), EC 6.4.1.3
   ATP + Bicarbonate + Propanoyl-CoA -> ADP + H+ + (S)-Methylmalonyl-CoA + Phosphate  (cytosol)

Respiration
1. Polyphosphate kinase (PPK2r)
   ATP + Diphosphate -> ADP + Inorganic triphosphate  (cytosol)
   Genes: WP_023179092.1
2. Polyphosphate kinase (PPKr)
   ATP + Phosphate -> ADP + Diphosphate  (cytosol)
   Genes: WP_023179092.1

Vitamins and Cofactor Biosynthesis
1. Phosphopantothenate-cysteine ligase (PPNCL), EC 6.3.2.5
   D-4'-Phosphopantothenate + CTP + L-Cysteine -> N-((R)-4-Phosphopantothenoyl)-L-cysteine + CDP + H+ + Phosphate  (cytosol)
   Genes: WP_023177622.1

Pyridoxine Metabolism
1. Pyridoxal oxidase (PYDXO), EC 1.4.3.5
   2 Hydrogen peroxide + Pyridoxamine -> 2 H2O + Ammonium + 0.5 O2 + Pyridoxal  (cytosol)

Raffinose Metabolism
1. Raffinose hydrolyzing enzyme (RAFH), EC 3.2.1.26
   H2O + Raffinose -> D-Fructose + Melibiose  (cytosol)
   Genes: WP_023178970.1

Carbon fixation
1. Ribulose-bisphosphate carboxylase (RBCh), EC 4.1.1.39
   O2 + D-Ribulose 1,5-bisphosphate -> 2-Phosphoglycolate + 3-Phospho-D-glycerate + 2 H+  (cytosol)

Secondary transporters
1. D sorbitol transport in via proton symport (SBTt2)
   H+ [extracellular space] + D-Sorbitol [extracellular space] -> H+ [cytosol] + D-Sorbitol [cytosol]
   Genes: WP_023179267.1

Cofactor Metabolism
1. SHCHF2
   Fe2+ + Sirohydrochlorin 2 -> 2 H+ + Siroheme  (cytosol)
   Genes: WP_023176715.1

Oxidoreduction of electron transfer metabolites
1. Succinyl-coA reductase (NADPH) (SSCOARy), EC 1.2.1.76
   H+ + NADPH + Succinyl-CoA <-> CoA + NADP+ + Succinic semialdehyde  (cytosol)
   Genes: WP_081701932.1

Glycine, serine, alanine, and threonine metabolism
1. L-allo-Threonine Aldolase (THRA2i), EC 4.1.2.5
   L-Allo-threonine -> Acetaldehyde + Glycine  (cytosol)
   Genes: WP_023178637.1
2. Threonine aldolase (THRAi), EC 4.1.2.5
   L-Threonine -> Acetaldehyde + Glycine  (cytosol)
   Genes: WP_023178637.1

Thiamine metabolism
1. Thiaminase (TMN), EC 3.5.99.2
   H2O + Thiamin -> 4-Amino-5-hydroxymethyl-2-methylpyrimidine + 4-Methyl-5-(2-hydroxyethyl)-thiazole + H+  (cytosol)

Aminosugar metabolism
1. UDP-N-acetyl-D-glucosamine 2-epimerase (Hydrolysis) (UAG2EMA), EC 5.1.3.7
   H2O + UDP-N-acetyl-D-glucosamine -> N-Acetyl-D-mannosamine + H+ + UDP  (cytosol)
   Genes: WP_023178410.1